DUMP biosynthesis in Kingella potus

Class: Pyrimidine metabolism. Proteins placed by automatic annotation (unreviewed entries).

Sub-pathway: dUMP from dCTP (dUTP route)
Step 1 of 2: dCTP deaminase (EC 3.5.4.13). Genes: dcd (NCTC13336_02209, A0A377R324)
  dCTP + H2O + H(+) = dUTP + NH4(+) [RHEA:22680]
Step 2 of 2: dUTP diphosphatase (EC 3.6.1.23). Genes: dut (NCTC13336_00462, A0A377QXZ3)
  dUTP + H2O = dUMP + diphosphate + H(+) [RHEA:10248]
